Lysine metabolism in Reichenbachiella faecimaris DSM 26133
Subsystem of EMBL GEMs Reichenbachiella faecimaris DSM 26133, a genome-scale metabolic model of Reichenbachiella faecimaris DSM 26133. It holds 16 reactions and 8 genes.
The model file names no subsystems; reactions are grouped by the subsystem or pathway that their identifiers have in BiGG, VMH, KEGG or MetaCyc, so a group may be only a fragment of its pathway.

- L-Lysine + O2 → CO2 + H+ + H2O + 5-Aminopentanamide in the cytosol. Lysine oxygenase (EC 1.13.12.2), no gene assigned.
- H2O + 5-Aminopentanamide → 5-Aminopentanoate + Ammonia in the cytosol. APENTAMAH (EC 3.5.1.30), encoded by WP_084372944.1.
- 2-Oxoglutarate + 5-Aminopentanoate ⇌ L-Glutamate + 5-Oxopentanoate in the cytosol. 5-aminopentanoate:2-oxoglutarate aminotransferase (EC 2.6.1.48), no gene assigned.
- L-Glutamate + 2 Oxoadipate ⇌ 2-Oxoglutarate + L 2 Aminoadipate in the cytosol. 2 aminoadipate transaminase (EC 2.6.1.39), no gene assigned.
- H2O + NAD+ + 5-Oxopentanoate → 2 H+ + NADH + Glutarate in the cytosol. Glutarate-semialdehyde:NAD+ oxidoreductase (EC 1.2.1.20), encoded by WP_084370440.1 or WP_084371023.1.
- ATP + CoA + Glutarate → ADP + Phosphate + Glutaryl-CoA in the cytosol. Glutaryl-CoA synthetase (EC 6.2.1.6), encoded by WP_084371382.1.
- FAD + H+ + Glutaryl-CoA → Crotonoyl-CoA + CO2 + FADH2 in the cytosol. Glutaryl-CoA dehydrogenase (citosol) (EC 1.3.99.7), encoded by WP_084371675.1.
- L-Lysine ⇌ D-Lysine in the cytosol. Lysine racemase (EC 5.1.1.9), no gene assigned.
- Pyruvate + D-Lysine ⇌ D-Alanine + 6-Amino-2-oxohexanoate in the cytosol. D Lysinepyruvate aminotransferase, no gene assigned.
- 6-Amino-2-oxohexanoate ⇌ H2O + Delta1-Piperideine-2-carboxylate in the cytosol. PPD2CSPp spontaneous cyclization reaction, no gene assigned.
- H+ + NADPH + Delta1-Piperideine-2-carboxylate → NADP+ + L-Pipecolate in the cytosol. L PipecolateNADP 2 oxidoreductase (EC 1.5.1.21), no gene assigned.
- O2 + L-Pipecolate → H+ + Hydrogen peroxide + 2,3,4,5-Tetrahydropyridine-2-carboxylate in the cytosol. L Pipecolateoxygen 1 6 oxidoreductase (EC 1.5.3.7), no gene assigned.
- H+ + H2O + 2,3,4,5-Tetrahydropyridine-2-carboxylate ⇌ L 2 Aminoadipate 6 semialdehyde in the cytosol. AAPSAS (EC 1.2.1.31, 1.4.1.18), no gene assigned.
- H2O + NAD+ + L 2 Aminoadipate 6 semialdehyde → 2 H+ + NADH + L 2 Aminoadipate in the cytosol. L-aminoadipate-semialdehyde dehydrogenase (NADH) (EC 1.2.1.31), encoded by WP_084372981.1.
- H+ + 2 Oxoadipate + Lipoamide → CO2 + S-Glutaryldihydrolipoamide in the cytosol. 2 Oxoadipatelipoamde 2 oxidoreductase decarboxylating and acceptor succinylating (EC 1.2.4.2), encoded by WP_084372373.1.
- CoA + S-Glutaryldihydrolipoamide → Dihydrolipoamide + Glutaryl-CoA in the cytosol. Glutaryl CoAdihydrolipoamide S succinyltransferase (EC 2.3.1.61), encoded by WP_084372375.1.

Genes: WP_084372981.1, WP_084372944.1, WP_084371382.1, WP_084372375.1, WP_084371675.1, WP_084372373.1, WP_084370440.1, WP_084371023.1